L-serine biosynthesis in Paenibacillus whitsoniae

Class: Amino-acid biosynthesis. Proteins placed by automatic annotation (unreviewed entries).

Sub-pathway: L-serine from 3-phospho-D-glycerate
Step 1 of 3: phosphoglycerate dehydrogenase (EC 1.1.1.95); 2-oxoglutarate reductase (EC 1.1.1.399). Genes: EJQ19_07460 (A0A430JHG7)
  (2R)-3-phosphoglycerate + NAD(+) = 3-phosphooxypyruvate + NADH + H(+) [RHEA:12641]
  (R)-2-hydroxyglutarate + NAD(+) = 2-oxoglutarate + NADH + H(+) [RHEA:49612]
Step 2 of 3: phosphoserine transaminase (EC 2.6.1.52). Genes: serC (EJQ19_07810, A0A3S0A5W9), serC (EJQ19_23455, A0A430J8D3)
  O-phospho-L-serine + 2-oxoglutarate = 3-phosphooxypyruvate + L-glutamate [RHEA:14329]
  4-(phosphooxy)-L-threonine + 2-oxoglutarate = (R)-3-hydroxy-2-oxo-4-phosphooxybutanoate + L-glutamate [RHEA:16573]
